AGORA2 Eubacterium sulci ATCC 35585: Pyruvate metabolism
Organism: Eubacterium sulci ATCC 35585
12 reactions and 9 genes.

1. aldehyde dehydrogenase (aminoacetaldehyde, nad[c]) (AACGLYDH), EC 1.2.1.3
   Aminoacetaldehyde + H2O + NAD+ <-> Glycine + 2 H+ + NADH  (cytosol)
   Genes: g.216330.CDS.1113

2. Acetyl-CoA:carbon-dioxide ligase (ADP-forming) (ACCOACL), EC 6.4.1.2
   Acetyl-CoA + Carboxybiotin-carboxyl-carrier protein -> Holocarboxylase (biotin covalent bound to Lys residue of apoC) + Malonyl-CoA  (cytosol)
   Genes: unknown gene and g.216330.CDS.177

3. acetate kinase (ACKr), EC 2.7.2.1
   Acetate + ATP <-> Acetyl phosphate + ADP  (cytosol)
   Genes: g.216330.CDS.853

4. phosphotransacetylase (PTAr), EC 2.3.1.8
   Acetyl-CoA + phosphate <-> Acetyl phosphate + CoA  (cytosol)
   Genes: g.216330.CDS.1481

5. S lactate acetaldehyde lyase formate forming (LACL)
   L-lactate -> Acetaldehyde + Formate  (cytosol)
   Genes: g.216330.CDS.890

6. L-Lactate dehydrogenase, irreversible (L_LACD)
   2 Ferricytochrome c + L-lactate -> 2 Ferrocytochrome C + 2 H+ + Pyruvate  (cytosol)
   Genes: g.216330.CDS.545

7. D-Lactate Dehydrogenase (LDH_D), EC 1.1.1.28
   D-lactate + NAD+ <-> H+ + NADH + Pyruvate  (cytosol)

8. Pyruvate-flavodoxin oxidoreductase (EC 1.2.7.-) (POR4), EC 1.2.7.1
   Acetyl-CoA + CO2 + Reduced ferredoxin <-> CoA + Oxidized ferredoxin + H+ + Pyruvate  (cytosol)
   Genes: g.216330.CDS.363

9. L-Lactate dehydrogenase (ubiquinone) (L_LACD2), EC 1.1.2.3
   L-lactate + Ubiquinone-8 -> Pyruvate + Ubiquinol-8  (cytosol)
   Genes: g.216330.CDS.545

10. L-Lactate dehydrogenase (menaquinone) (L_LACD3), EC 1.1.2.3
   L-lactate + Menaquinone 8 -> Menaquinol 8 + Pyruvate  (cytosol)
   Genes: g.216330.CDS.545

11. Hydroxyacylglutathione Hydrolase (GLYOX), EC 3.1.2.6
   H2O + (R)-S-lactoylglutathionate(1-) -> Reduced glutathione + H+ + D-lactate  (cytosol)
   Genes: g.216330.CDS.765

12. Lactoylglutathione Lyase (LGTHL), EC 4.4.1.5
   Reduced glutathione + methylglyoxal -> (R)-S-lactoylglutathionate(1-)  (cytosol)
   Genes: g.216330.CDS.1429

Genes: g.216330.CDS.1113, g.216330.CDS.177, g.216330.CDS.853, g.216330.CDS.765, g.216330.CDS.890, g.216330.CDS.1429, g.216330.CDS.545, g.216330.CDS.363, g.216330.CDS.1481